AMP biosynthesis via de novo pathway in Billgrantia pellis

Class: Purine metabolism. Proteins placed by automatic annotation (unreviewed entries).

Sub-pathway: AMP from IMP
Step 1 of 2: adenylosuccinate synthase (EC 6.3.4.4). Genes: purA (F0A17_06315, A0A7V7KID3)
  IMP + L-aspartate + GTP = N(6)-(1,2-dicarboxyethyl)-AMP + GDP + phosphate + 2 H(+) [RHEA:15753]
Step 2 of 2: adenylosuccinate lyase (EC 4.3.2.2). Genes: purB (F0A17_14155, A0A7V7FZY9)
  (2S)-2-[5-amino-1-(5-phospho-beta-D-ribosyl)imidazole-4-carboxamido]succinate = 5-amino-1-(5-phospho-beta-D-ribosyl)imidazole-4-carboxamide + fumarate [RHEA:23920]
  N(6)-(1,2-dicarboxyethyl)-AMP = fumarate + AMP [RHEA:16853]
